Organism: Daphnia galeata. Proteins placed by automatic annotation (unreviewed entries).

Sub-pathway: acetoacetate and fumarate from L-phenylalanine
Step 1 of 6: phenylalanine 4-monooxygenase (EC 1.14.16.1). Genes: DGAL_LOCUS3169 (A0A8J2WGP3)
  (6R)-L-erythro-5,6,7,8-tetrahydrobiopterin + L-phenylalanine + O2 = (4aS,6R)-4a-hydroxy-L-erythro-5,6,7,8-tetrahydrobiopterin + L-tyrosine [RHEA:20273]
Step 2 of 6: tyrosine transaminase (EC 2.6.1.5); aromatic-amino-acid transaminase (EC 2.6.1.57). Genes: DGAL_LOCUS16973 (A0A8J2S1S6)
  L-tyrosine + 2-oxoglutarate = 3-(4-hydroxyphenyl)pyruvate + L-glutamate [RHEA:15093]
Step 4 of 6: homogentisate 1,2-dioxygenase (EC 1.13.11.5). Genes: DGAL_LOCUS6666 (A0A8J2WGX3)
  homogentisate + O2 = 4-maleylacetoacetate + H(+) [RHEA:15449]
Step 5 of 6: maleylacetoacetate isomerase (EC 5.2.1.2); glutathione transferase (EC 2.5.1.18). Genes: DGAL_LOCUS11384 (A0A8J2W7D9)
  4-maleylacetoacetate = 4-fumarylacetoacetate [RHEA:14817]
  RX + glutathione = an S-substituted glutathione + a halide anion + H(+) [RHEA:16437]
Step 6 of 6: fumarylacetoacetase (EC 3.7.1.2). Genes: DGAL_LOCUS7986 (A0A8J2RM22), DGAL_LOCUS7990 (A0A8J2RXN1)
  4-fumarylacetoacetate + H2O = acetoacetate + fumarate + H(+) [RHEA:10244]

Pathway: L-phenylalanine degradation (amino-acid degradation) in Daphnia galeata.
